Pathway: Pentose phosphate pathway - Schizophyllum commune
KEGG pathway scm00030
Organism: Schizophyllum commune (Eukaryotes > Fungi > Basidiomycetes > Agaricomycetes)
Derived from the reference map by orthology, which does not show that the pathway is active here.
Class: Metabolism > Carbohydrate metabolism

Pentose phosphate pathway (Pentose phosphate cycle) (module M00004, complete in this genome):
1. beta-D-Glucose 6-phosphate => D-Glucono-1,5-lactone 6-phosphate. beta-D-Glucose 6-phosphate + NADP+ <=> D-Glucono-1,5-lactone 6-phosphate + NADPH + H+ (R02736, EC 1.1.1.363, 1.1.1.49). Catalysed by glucose-6-phosphate 1-dehydrogenase: SCHCODRAFT_02248442 (SCHCO_02248442), SCHCODRAFT_02621283 (SCHCO_02621283). Alternatively: beta-D-Glucose 6-phosphate + NAD+ <=> D-Glucono-1,5-lactone 6-phosphate + NADH + H+ (R10907, EC 1.1.1.363). Catalysed by glucose-6-phosphate 1-dehydrogenase: SCHCODRAFT_02248442, SCHCODRAFT_02621283.
2. D-Glucono-1,5-lactone 6-phosphate => 6-Phospho-D-gluconate. D-Glucono-1,5-lactone 6-phosphate + H2O <=> 6-Phospho-D-gluconate (R02035, EC 3.1.1.31). Catalysed by 6-phosphogluconolactonase: SCHCODRAFT_02612866 (SCHCO_02612866).
3. 6-Phospho-D-gluconate => D-Ribulose 5-phosphate. 6-Phospho-D-gluconate + NADP+ <=> D-Ribulose 5-phosphate + CO2 + NADPH + H+ (R01528, EC 1.1.1.44). Catalysed by 6-phosphogluconate dehydrogenase: SCHCODRAFT_02481197 (SCHCO_02481197), SCHCODRAFT_02612965 (SCHCO_02612965). Alternatively: 6-Phospho-D-gluconate + NAD+ <=> D-Ribulose 5-phosphate + CO2 + NADH + H+ (R10221, EC 1.1.1.343). Catalysed by 6-phosphogluconate dehydrogenase: SCHCODRAFT_02481197, SCHCODRAFT_02612965.
4. D-Ribulose 5-phosphate <=> D-Xylulose 5-phosphate (R01529, EC 5.1.3.1). Catalysed by ribulose-phosphate 3-epimerase: SCHCODRAFT_02612062 (SCHCO_02612062).
5. From the product of step 3: D-Ribulose 5-phosphate <=> D-Ribose 5-phosphate. D-Ribose 5-phosphate <=> D-Ribulose 5-phosphate (R01056, EC 5.3.1.6). Catalysed by ribose 5-phosphate isomerase A: SCHCODRAFT_02643944 (SCHCO_02643944); ribose 5-phosphate isomerase B: SCHCODRAFT_02629529 (SCHCO_02629529).
6. D-Ribose 5-phosphate + D-Xylulose 5-phosphate <=> Sedoheptulose 7-phosphate + D-Glyceraldehyde 3-phosphate. Sedoheptulose 7-phosphate + D-Glyceraldehyde 3-phosphate <=> D-Ribose 5-phosphate + D-Xylulose 5-phosphate (R01641, EC 2.2.1.1). Catalysed by transketolase: SCHCODRAFT_02606611 (SCHCO_02606611).
7. Sedoheptulose 7-phosphate + D-Glyceraldehyde 3-phosphate <=> D-Erythrose 4-phosphate + D-Fructose 6-phosphate (R08575, EC 2.2.1.2). Catalysed by transaldolase: SCHCODRAFT_02616696 (SCHCO_02616696), SCHCODRAFT_02636637 (SCHCO_02636637), SCHCODRAFT_02645945 (SCHCO_02645945).
8. D-Erythrose 4-phosphate + D-Xylulose 5-phosphate <=> D-Fructose 6-phosphate + D-Glyceraldehyde 3-phosphate. D-Fructose 6-phosphate + D-Glyceraldehyde 3-phosphate <=> D-Erythrose 4-phosphate + D-Xylulose 5-phosphate (R01067, EC 2.2.1.1). Catalysed by transketolase: SCHCODRAFT_02606611.
9. D-Fructose 6-phosphate <=> alpha-D-Glucose 6-phosphate. alpha-D-Glucose 6-phosphate <=> D-Fructose 6-phosphate (R13199, EC 5.3.1.9). Catalysed by glucose-6-phosphate isomerase: SCHCODRAFT_02512665 (SCHCO_02512665).
10. alpha-D-Glucose 6-phosphate <=> beta-D-Glucose 6-phosphate (R02739, EC 5.3.1.9). Catalysed by glucose-6-phosphate isomerase: SCHCODRAFT_02512665.

Formaldehyde assimilation, ribulose monophosphate pathway (module M00345, partly present):
1. D-Ribulose 5-phosphate + Formaldehyde <=> D-arabino-Hex-3-ulose 6-phosphate. Reaction R05338. No gene is listed for this step.
2. D-arabino-Hex-3-ulose 6-phosphate <=> D-Fructose 6-phosphate. Reaction R05339. No gene is listed for this step.
3. D-Fructose 6-phosphate => D-Fructose 1,6-bisphosphate. ATP + D-Fructose 6-phosphate <=> ADP + D-Fructose 1,6-bisphosphate (R00756, EC 2.7.1.11). Catalysed by 6-phosphofructokinase 1: SCHCODRAFT_02625516 (SCHCO_02625516).
4. D-Fructose 1,6-bisphosphate <=> D-Glyceraldehyde 3-phosphate. D-Fructose 1,6-bisphosphate <=> Glycerone phosphate + D-Glyceraldehyde 3-phosphate (R01068, EC 4.1.2.13). Catalysed by fructose-bisphosphate aldolase, class II: SCHCODRAFT_02615209 (SCHCO_02615209), SCHCODRAFT_02629535 (SCHCO_02629535).

Further reactions:
- D-Ribose 5-phosphate <=> 5-Phospho-alpha-D-ribose 1-diphosphate. ATP + D-Ribose 5-phosphate <=> AMP + 5-Phospho-alpha-D-ribose 1-diphosphate (R01049, EC 2.7.6.1). Catalysed by ribose-phosphate pyrophosphokinase: SCHCODRAFT_02611581 (SCHCO_02611581), SCHCODRAFT_02674141 (SCHCO_02674141).
- D-Xylulose 5-phosphate => D-Glyceraldehyde 3-phosphate. D-Xylulose 5-phosphate + Orthophosphate <=> Acetyl phosphate + D-Glyceraldehyde 3-phosphate + H2O (R01621, EC 4.1.2.9). Catalysed by xylulose-5-phosphate/fructose-6-phosphate phosphoketolase: SCHCODRAFT_02637167 (SCHCO_02637167).
- D-Fructose 1,6-bisphosphate => D-Fructose 6-phosphate. D-Fructose 1,6-bisphosphate + H2O <=> D-Fructose 6-phosphate + Orthophosphate (R00762, EC 3.1.3.11). Catalysed by fructose-1,6-bisphosphatase I: SCHCODRAFT_02607718 (SCHCO_02607718).
- alpha-D-Glucose 6-phosphate <=> beta-D-Fructose 6-phosphate (R02740, EC 5.3.1.9). Catalysed by glucose-6-phosphate isomerase: SCHCODRAFT_02512665.
- D-Gluconic acid => 6-Phospho-D-gluconate. ATP + D-Gluconic acid <=> ADP + 6-Phospho-D-gluconate (R01737, EC 2.7.1.12). Catalysed by gluconokinase: SCHCODRAFT_02508427 (SCHCO_02508427).
- D-Glucono-1,5-lactone => D-Gluconic acid. D-Glucono-1,5-lactone + H2O <=> D-Gluconic acid (R01519, EC 3.1.1.17). Catalysed by gluconolactonase: SCHCODRAFT_01184549 (SCHCO_01184549), SCHCODRAFT_02643870 (SCHCO_02643870), SCHCODRAFT_02716252 (SCHCO_02716252).
- alpha-D-Ribose 1-phosphate <=> D-Ribose 5-phosphate (R01057, EC 5.4.2.2). Catalysed by phosphoglucomutase: SCHCODRAFT_076183 (SCHCO_076183).

Modules complete in this genome:
- Pentose phosphate pathway (Pentose phosphate cycle) (M00004)
- PRPP biosynthesis, ribose-5P => PRPP (M00005)
- Pentose phosphate pathway, oxidative phase, glucose-6P => ribulose-5P (M00006)
- Pentose phosphate pathway, non-oxidative phase, fructose-6P => ribose-5P (M00007)
